Regulon: AA4G00338 targets
Species: Aethionema arabicum
Database: PlantRegMap
Method: promoter motif matches that lie in conserved elements or pass the FunTFBS conservation filter

Targets with a functional binding site (FunTFBS) (14):
AA102G00012, AA102G00013, AA123G00101, AA126G00002, AA169G00008, AA29G00133, AA31G00617, AA38G00072, AA40G00088, AA57G00348, AA65G00288, AA76G00012, AA8G00039, AA93G00089

Targets with a motif in a conserved element (66):
AA1087G00001, AA10G00055, AA10G00211, AA118G00043, AA132G00002, AA13G00012, AA13G00028, AA14G00009, AA14G00041, AA154G00016, AA15G00049, AA15G00264, AA16G00026, AA17G00027, AA18G00169, AA19G00004, AA19G00140, AA1G00103, AA21G00335, AA244G00007, AA24G00050, AA260G00004, AA26G00161, AA26G00298, AA26G00449,
AA26G00562, AA27G00009, AA29G00265, AA31G00191, AA31G00447, AA31G00613, AA32G00029, AA32G00084, AA32G00570, AA32G01034, AA32G01142, AA347G00004, AA39G00076, AA39G00187, AA39G00711, AA40G00127, AA40G00131, AA40G00552, AA40G00653, AA44G00032, AA44G00254, AA44G00611, AA4G00069, AA4G00308, AA52G00006,
AA53G00023, AA53G01036, AA57G00155, AA58G00001, AA60G00209, AA60G00237, AA61G00018, AA61G00019, AA61G00049, AA61G00553, AA62G00075, AA65G00127, AA65G00264, AA93G00062, AA93G00075, AA96G00119
